Fatty acids biosynthesis in Hyperthermus butylicus DSM 5456

Genome GCF_000015145.1 (Crenarchaeota); 3 of 15 orthologous groups present.

- AccB, Biotin carboxyl carrier protein (COG0511): HBUT_RS08985 (WP_011822311.1, 158 aa)
- FabG, 3-oxoacyl-[acyl-carrier-protein] reductase (COG1028; EC 1.1.1.100): HBUT_RS01535 (WP_011821481.1, 243 aa), HBUT_RS07190 (WP_011822518.1, 269 aa), HBUT_RS08140 (WP_011822694.1, 272 aa), HBUT_RS08505 (WP_011822760.1, 261 aa)
  a (3R)-hydroxyacyl-[ACP] + NADP(+) = a 3-oxoacyl-[ACP] + NADPH + H(+)
- PaaJ, Acetyl-CoA acetyltransferase (COG0183; EC 2.3.1.9): HBUT_RS08000 (WP_011822668.1, 384 aa)
  2 acetyl-CoA = acetoacetyl-CoA + CoA
Not found in this genome: AccA (COG0825), AccC (COG0439), AccD (COG0777), FabD (COG0331), FabH (COG0332), FabA (COG0764), FabI (COG0623), FabB (COG0304), FadB (COG1250), CaiD (COG1024), CaiA (COG1960), AcpP (COG0236)
